One subsystem of EMBL GEMs Lactobacillus nodensis DSM 19682 JCM 14932 NBRC 107160, a genome-scale metabolic model of Lactobacillus nodensis DSM 19682 JCM 14932 NBRC 107160: 3 reactions and 2 genes.
The model file names no subsystems; reactions are grouped by the subsystem or pathway that their identifiers have in BiGG, VMH, KEGG or MetaCyc, so a group may be only a fragment of its pathway.

reaction | equation | compartment | EC | gene rule | PMID
HSDx | L-Homoserine + NAD+ <=> L-Aspartate 4-semialdehyde + H+ + NADH | cytosol | 1.1.1.3 | WP_025023918.1 | -
L-allo-Threonine Aldolase | L-Allo-threonine => Acetaldehyde + Glycine | cytosol | 4.1.2.5 | WP_025024578.1 | -
Threonine aldolase | L-Threonine => Acetaldehyde + Glycine | cytosol | 4.1.2.5 | WP_025024578.1 | -

Subsystem: Glycine, serine, alanine, and threonine metabolism